One subsystem of EMBL GEMs Actinomycetospora chiangmaiensis DSM 45062, a genome-scale metabolic model of Actinomycetospora chiangmaiensis DSM 45062: 11 reactions and 15 genes.
The model file names no subsystems; reactions are grouped by the subsystem or pathway that their identifiers have in BiGG, VMH, KEGG or MetaCyc, so a group may be only a fragment of its pathway.

1. Oxoglutarate dehydrogenase (dihydrolipoamide S-succinyltransferase), EC 2.3.1.61
   CoA + S Succinyldihydrolipoamide -> Succinyl-CoA + Dihydrolipoamide  (cytosol)
   Genes: WP_018335755.1

2. Succinyl-CoA synthetase (ADP-forming), EC 6.2.1.5
   ATP + CoA + Succinate <-> ADP + Phosphate + Succinyl-CoA  (cytosol)
   Genes: WP_018331007.1 and WP_026204276.1

3. Fumarase, EC 4.2.1.2
   Fumarate + H2O <-> L-Malate  (cytosol)
   Genes: WP_018335294.1 or (WP_018334572.1 and WP_018334573.1)

4. Malate dehydrogenase, EC 1.1.1.37
   L-Malate + NAD+ <-> H+ + NADH + Oxaloacetate  (cytosol)
   Genes: WP_018335669.1

5. Citrate synthase, EC 2.3.3.3
   Acetyl-CoA + H2O + Oxaloacetate -> Citrate + CoA + H+  (cytosol)
   Genes: WP_018333754.1 or WP_018333755.1 or WP_018334161.1

6. Aconitase, EC 4.2.1.3
   Citrate <-> Isocitrate  (cytosol)
   Genes: WP_018332222.1 or WP_084682041.1

7. Aconitase (half-reaction B, Isocitrate hydro-lyase), EC 4.2.1.3
   Cis-Aconitate + H2O <-> Isocitrate  (cytosol)
   Genes: WP_018332222.1

8. Isocitrate dehydrogenase (NADP), EC 1.1.1.42
   Isocitrate + NADP+ <-> 2-Oxoglutarate + CO2 + NADPH  (cytosol)
   Genes: WP_018331020.1

9. 2 oxoglutarate decarboxylase, EC 4.1.1.71
   2-Oxoglutarate + H+ -> CO2 + Succinic semialdehyde  (cytosol)
   Genes: WP_018335096.1

10. Aconitase (half-reaction A, Citrate hydro-lyase), EC 4.2.1.3
   Citrate <-> Cis-Aconitate + H2O  (cytosol)
   Genes: WP_018332222.1

11. Succinate dehydrogenase, EC 1.3.5.1
   FADH2 + Fumarate -> FAD + Succinate  (cytosol)
   Genes: WP_018331222.1

Genes: WP_018332222.1, WP_084682041.1, WP_018335755.1, WP_018333754.1, WP_018333755.1, WP_018334161.1, WP_018335294.1, WP_018334572.1, WP_018334573.1, WP_018331020.1, WP_018335669.1, WP_018335096.1, WP_018331222.1, WP_018331007.1, WP_026204276.1

Subsystem: Citric Acid Cycle